UDP-α-D-glucose biosynthesis I

Organism: Prunus avium
Source: SweetcherryCyc enzyme list, placed on PMN pathways by enzyme name (computationally predicted pathway/genome database)

Identifier: PWY-7343
Synonyms: UDP-D-glucose biosynthesis
Pathway class: UDP-sugar Biosynthesis
Part of: sucrose biosynthesis I (from photosynthesis)
Evidence in the reference record: experimental

Summary (from the reference record of this pathway):
D-glucose is an extremely abundant monosaccharide that is used as an energy source in most organisms, from bacteria to humans. In humans D-glucose is the key source of energy, through aerobic respiration, but other organisms can also metabolize glucose by anaerobic respiration and fermentation. D-Glucose is also used as a precursor for the synthesis of several important substances, such as cellulose and chitin. Many organisms store glucose as an energy and carbon reserve in the form of polymers such as starch and glycogen. In addition, D-glucose is often added onto certain proteins and lipids through glycosylation, which is often critical for their functioning. The form of D-glucose used in biosynthesis is the activated sugar-nucleotide form, and usually the UDP-derived form UDP-α-D-glucose. This common activated form of glucose participates in a variety of enzymatic reactions in the cell, including the synthesis of many polysaccharaides (such as glycogen, starch, laminarin and cellulose), disaccharides (such as sucrose and α,α-trehalose) and a very large number of β-glucosides. It is also the starting molecule for the synthesis of many modified sugars that participate in the synthesis of surface polysaccharides such as the O-antigens of Gram-negative bacteria and the S-layer of Gram-positive bacteria (see superpathway of UDP-glucose-derived O-antigen building blocks biosynthesis). UDP-α-D-glucose can be converted by the enzyme EC 5.1.3.2, UDP-glucose 4-epimerase into UDP-α-D-galactose, which is a precursor for many polysaccharides on its own. It has been suggested that UDP-D-glucose can also act as an extracellular signaling molecule [PMID 12695547].

Reactions in order:
1. D-glucopyranose 6-phosphate <=> α-D-glucopyranose 1-phosphate (EC 5.4.2.2; PHOSPHOGLUCMUT-RXN)
   enzyme: phosphoglucomutase, encoded by PAV_SC0000084.1_G410.1.MK, PAV_SC0000893.1_G010.1.MK, PAV_SC0001405.1_G260.1.MK, PAV_SC0000221.1_G250.1.MK
2. α-D-glucopyranose 1-phosphate + UTP + H+ <=> UDP-α-D-glucose + diphosphate (EC 2.7.7.64, 2.7.7.9; GLUC1PURIDYLTRANS-RXN)
   no enzyme is linked to this step in the database

Genes (4): PAV_SC0000084.1_G410.1.MK, PAV_SC0000893.1_G010.1.MK, PGM, PAV_SC0000221.1_G250.1.MK
